Organism: Digitaria exilis
Source: MapMan bin assignment (PLAZA 5.0)

Genes assigned to this bin (4):
Dexi9A01G0041180, Dexi9B01G0024860, Dexi9B01G0040290, Dexi9A01G0025420

MapMan bin: RNA biosynthesis > RNA polymerase II-dependent transcription > transcription initiation > TFIIf basal transcription factor heterodimer > subunit alpha
Identifier: 15.3.3.4.1
Parent bin: RNA biosynthesis > RNA polymerase II-dependent transcription > transcription initiation > TFIIf basal transcription factor heterodimer
